Pathway: Glycosaminoglycan degradation - Sylvia atricapilla (blackcap)
KEGG pathway sati00531
Organism: Sylvia atricapilla (blackcap) (Eukaryotes > Animals > Birds > Passeriformes)
The steps and any description are KEGG's general ones. This genome's genes are matched to them by orthology.
Only part of this genome's gene assignments is listed here.
Class: Metabolism > Glycan biosynthesis and metabolism

[Heparan sulfate degradation (module M00078, complete in this genome)]
(1) Heparan sulfate <=> (GlcA)2 (GlcN)1 (GlcNAc)1 (LIdoA)1 (S)4. Heparan sulfate + H2O <=> Heparan sulfate + G13034 (R07811, EC 3.2.1.166, 3.2.1.-). Catalysed by heparanase: HPSE (136360629); heparanase 2: HPSE2 (136364124).
(2) (GlcA)2 (GlcN)1 (GlcNAc)1 (LIdoA)1 (S)4 => (GlcA)2 (GlcN)1 (GlcNAc)1 (LIdoA)1 (S)3. G13034 + H2O <=> G13035 + Sulfate (R07812, EC 3.1.6.13). Catalysed by iduronate 2-sulfatase: IDS (136370579).
(3) (GlcA)2 (GlcN)1 (GlcNAc)1 (LIdoA)1 (S)3 => (GlcA)2 (GlcN)1 (GlcNAc)1 (S)3. G13035 + H2O <=> G13036 + L-Iduronic acid (R07813, EC 3.2.1.76). Catalysed by L-iduronidase: IDUA (136373884).
(4) (GlcA)2 (GlcN)1 (GlcNAc)1 (S)3 => (GlcA)2 (GlcN)1 (GlcNAc)1 (S)2. G13036 + H2O <=> G13037 + Sulfate (R07814, EC 3.10.1.1). Catalysed by N-sulfoglucosamine sulfohydrolase: SGSH (136369433).
(5) (GlcA)2 (GlcN)1 (GlcNAc)1 (S)2 => (GlcA)2 (GlcNAc)2 (S)2. Acetyl-CoA + G13037 <=> CoA + G13038 (R07815, EC 2.3.1.78). Catalysed by heparan-alpha-glucosaminide N-acetyltransferase: HGSNAT (136360496).
(6) (GlcA)2 (GlcNAc)2 (S)2 => (GlcA)2 (GlcNAc)1 (S)2. G13038 + H2O <=> G13039 + N-Acetyl-D-glucosamine (R07816, EC 3.2.1.50). Catalysed by alpha-N-acetylglucosaminidase: NAGLU (136372085).
(7) (GlcA)2 (GlcNAc)1 (S)2 => (GlcA)2 (GlcNAc)1 (S)1. Reaction R07817.
(8) (GlcA)2 (GlcNAc)1 (S)1 => (GlcA)1 (GlcNAc)1 (S)1. G13040 + H2O <=> G09660 + D-Glucuronate (R07818, EC 3.2.1.31). Catalysed by beta-glucuronidase: GUSB (136370056).
(9) (GlcA)1 (GlcNAc)1 (S)1 => (GlcA)1 (GlcNAc)1. G09660 + H2O <=> G02632 + Sulfate (R07819, EC 3.1.6.14). Catalysed by N-acetylglucosamine-6-sulfatase: GNS (136361300).

[Keratan sulfate degradation (module M00079, complete in this genome)]
(1) Keratan sulfate => (Gal)2 (GlcNAc)2 (S)3. Reaction R07805.
(2) (Gal)2 (GlcNAc)2 (S)3 => (Gal)2 (GlcNAc)2 (S)2. G01945 + H2O <=> G01977 + Sulfate (R07806, EC 3.1.6.4). Catalysed by N-acetylgalactosamine-6-sulfatase: GALNS (136366415).
(3) (Gal)2 (GlcNAc)2 (S)2 => (Gal)1 (GlcNAc)2 (S)2. G01977 + H2O <=> G13073 + D-Galactose (R07807, EC 3.2.1.23). Catalysed by beta-galactosidase: GLB1 (136362536).
(4) (Gal)1 (GlcNAc)2 (S)2 => (Gal)1 (GlcNAc)2 (S)1. G13073 + H2O <=> G13074 + Sulfate (R07808, EC 3.1.6.14). Catalysed by N-acetylglucosamine-6-sulfatase: GNS.
(5) (Gal)1 (GlcNAc)2 (S)1 => (Gal)1 (GlcNAc)1 (S)1. G13074 + H2O <=> G01391 + N-Acetyl-D-glucosamine (R07809, EC 3.2.1.52). Catalysed by hexosaminidase: HEXA (136367178), HEXB (136373970).
- Alternative to steps 4-5: (Gal)1 (GlcNAc)2 (S)2 => (Gal)1 (GlcNAc)1 (S)1. G13073 + H2O <=> G01391 + N-Acetyl-D-glucosamine 6-sulfate (R07810, EC 3.2.1.52). Catalysed by hexosaminidase: HEXA, HEXB.

[Dermatan sulfate degradation (module M00076, partly present)]
(1) Dermatan sulfate => (GalNAc)2 (GlcA)1 (LIdoA)1 (S)3. Reaction R07820.
(2) (GalNAc)2 (GlcA)1 (LIdoA)1 (S)3 => (GalNAc)2 (GlcA)1 (LIdoA)1 (S)2. G13041 + H2O <=> G13042 + Sulfate (R07821, EC 3.1.6.13). Catalysed by iduronate 2-sulfatase: IDS.
(3) (GalNAc)2 (GlcA)1 (LIdoA)1 (S)2 => (GalNAc)2 (GlcA)1 (S)2. G13042 + H2O <=> G12336 + L-Iduronic acid (R07822, EC 3.2.1.76). Catalysed by L-iduronidase: IDUA.
(4) (GalNAc)2 (GlcA)1 (S)2 => (GalNAc)2 (GlcA)1 (S)1. G12336 + H2O <=> G13043 + Sulfate (R07823, EC 3.1.6.12). Catalysed by arylsulfatase B: ARSB (136373605).
(5) (GalNAc)2 (GlcA)1 (S)1 => DWA-2. Reaction R07824.

[Further reactions]
- (GlcA)2 (GlcNAc)2 => (GlcA)1 (GlcNAc)2. G00526 + H2O <=> G00711 + D-Glucuronate (R10830, EC 3.2.1.31). Catalysed by beta-glucuronidase: GUSB.

[Modules complete in this genome]
- Heparan sulfate degradation (M00078)
- Keratan sulfate degradation (M00079)
